Protein modification > phosphorylation > TKL protein kinase superfamily
Trochodendron aralioides, MapMan bin assignment (PLAZA 5.0)

Identifier: 18.4.1
Parent bin: Protein modification > phosphorylation
Child terms with annotated genes: Protein modification > phosphorylation > TKL protein kinase superfamily > protein kinase (LRR-I) (12); Protein modification > phosphorylation > TKL protein kinase superfamily > LRR-X protein kinase families (26); Protein modification > phosphorylation > TKL protein kinase superfamily > protein kinase (LRR-XI) (40); Protein modification > phosphorylation > TKL protein kinase superfamily > protein kinase (LRR-XII) (57); Protein modification > phosphorylation > TKL protein kinase superfamily > LRR-XIII protein kinase families (6); Protein modification > phosphorylation > TKL protein kinase superfamily > protein kinase (LRR-XIV) (4); Protein modification > phosphorylation > TKL protein kinase superfamily > protein kinase (LRR-XV) (6); Protein modification > phosphorylation > TKL protein kinase superfamily > protein kinase (CrlRLK1) (27); Protein modification > phosphorylation > TKL protein kinase superfamily > protein kinase (DUF26) (23); Protein modification > phosphorylation > TKL protein kinase superfamily > protein kinase (Extensin) (10); Protein modification > phosphorylation > TKL protein kinase superfamily > protein kinase (L-lectin) (35); Protein modification > phosphorylation > TKL protein kinase superfamily > protein kinase (LRR-II) (15); Protein modification > phosphorylation > TKL protein kinase superfamily > protein kinase (LRK10-1-like) (4); Protein modification > phosphorylation > TKL protein kinase superfamily > protein kinase (LysM) (19); Protein modification > phosphorylation > TKL protein kinase superfamily > protein kinase (PERK) (9); Protein modification > phosphorylation > TKL protein kinase superfamily > protein kinase (RKF3) (5); Protein modification > phosphorylation > TKL protein kinase superfamily > G-Lectin protein kinase families (57); Protein modification > phosphorylation > TKL protein kinase superfamily > protein kinase (WAK/WAKL) (31); Protein modification > phosphorylation > TKL protein kinase superfamily > protein kinase (Crinkly-like) (5); Protein modification > phosphorylation > TKL protein kinase superfamily > protein kinase (C-Lectin) (1); Protein modification > phosphorylation > TKL protein kinase superfamily > URK kinase families (6); Protein modification > phosphorylation > TKL protein kinase superfamily > protein kinase (LRR-III) (42); Protein modification > phosphorylation > TKL protein kinase superfamily > protein kinase (MAP3K-RAF) (67); Protein modification > phosphorylation > TKL protein kinase superfamily > MLK protein kinase families (5); Protein modification > phosphorylation > TKL protein kinase superfamily > protein kinase (PERK-related) (3); Protein modification > phosphorylation > TKL protein kinase superfamily > receptor-like protein kinase (RLCK-II) (2); Protein modification > phosphorylation > TKL protein kinase superfamily > receptor-like protein kinase (RLCK-IV) (5); Protein modification > phosphorylation > TKL protein kinase superfamily > receptor-like protein kinase (RLCK-V) (13); Protein modification > phosphorylation > TKL protein kinase superfamily > receptor-like protein kinase (RLCK-VI) (14); Protein modification > phosphorylation > TKL protein kinase superfamily > RLCK-VII receptor-like protein kinase families (52); Protein modification > phosphorylation > TKL protein kinase superfamily > RLCK-VIII receptor-like protein kinase families (6); Protein modification > phosphorylation > TKL protein kinase superfamily > RLCK-IX receptor-like protein kinase families (19); Protein modification > phosphorylation > TKL protein kinase superfamily > protein kinase (LRR-IV) (3); Protein modification > phosphorylation > TKL protein kinase superfamily > receptor-like protein kinase (RLCK-X) (2); Protein modification > phosphorylation > TKL protein kinase superfamily > receptor-like protein kinase (RLCK-XI) (5); Protein modification > phosphorylation > TKL protein kinase superfamily > receptor-like protein kinase (RLCK-XII) (12); Protein modification > phosphorylation > TKL protein kinase superfamily > receptor-like protein kinase (RLCK-XIII) (2); Protein modification > phosphorylation > TKL protein kinase superfamily > receptor-like protein kinase (RLCK-XV) (2); Protein modification > phosphorylation > TKL protein kinase superfamily > receptor-like protein kinase (RLCK-Os) (7); Protein modification > phosphorylation > TKL protein kinase superfamily > protein kinase (LRR-V) (5); Protein modification > phosphorylation > TKL protein kinase superfamily > LRR-VI protein kinase families (12); Protein modification > phosphorylation > TKL protein kinase superfamily > protein kinase (LRR-VII) (13); Protein modification > phosphorylation > TKL protein kinase superfamily > LRR-VIII protein kinase families (35); Protein modification > phosphorylation > TKL protein kinase superfamily > protein kinase (LRR-IX) (4)

Protein modification > phosphorylation > TKL protein kinase superfamily > protein kinase (LRR-I) (12):
- TAR636G0023
- TAR626G1631
- TAR381G1628
- TAR623G0365
- TAR629G2384
- TAR685G0003
- TAR371G1272
- TAR633G1816
- TAR371G0268
- TAR636G2039
- TAR633G0187
- TAR627G0741

Protein modification > phosphorylation > TKL protein kinase superfamily > LRR-X protein kinase families (26):
TAR376G0621, TAR633G0483, TAR629G1106, TAR381G0723, TAR371G0333, TAR622G0716, TAR628G0281, TAR633G2294, TAR636G2447, TAR629G2528, TAR362G0036, TAR627G0489, TAR627G1188, TAR381G1256, TAR622G0604, TAR365G0586, TAR371G0701, TAR374G1580, TAR627G0928, TAR625G1246, TAR623G1597, TAR633G2282, TAR636G2748, TAR625G0241, TAR371G0321,
TAR633G0832

Protein modification > phosphorylation > TKL protein kinase superfamily > protein kinase (LRR-XI) (40):
TAR383G0643, TAR029G0003, TAR628G0464, TAR625G0714, TAR381G0556, TAR376G0485, TAR626G0882, TAR628G1232, TAR625G0961, TAR375G1068, TAR622G1155, TAR381G1696, TAR381G1271, TAR636G0388, TAR365G0646, TAR624G0861, TAR713G0002, TAR381G1463, TAR362G1074, TAR627G0725, TAR625G0226, TAR381G0687, TAR628G0459, TAR559G0001, TAR371G0110,
TAR629G0190, TAR633G0185, TAR624G0084, TAR636G0836, TAR636G1414, TAR625G0481, TAR381G1402, TAR628G1096, TAR629G1807, TAR626G1881, TAR627G0116, TAR362G1276, TAR625G0020, TAR627G0611, TAR625G0533

Protein modification > phosphorylation > TKL protein kinase superfamily > protein kinase (LRR-XII) (57):
- TAR369G0661
- TAR633G1487
- TAR633G1271
- TAR625G1296
- TAR633G0298
- TAR376G0377
- TAR633G1358
- TAR376G0102
- TAR629G1561
- TAR383G0733
- TAR376G0249
- TAR633G2321
- TAR633G2612
- TAR626G0468
- TAR369G0147
- TAR629G0870
- TAR636G2074
- TAR369G0844
- TAR376G1171
- TAR629G1831
- TAR629G3116
- TAR402G0005
- TAR362G1236
- TAR633G2540
- TAR629G0712
- TAR365G0281
- TAR625G1270
- TAR633G1825
- TAR365G0885
- TAR383G0089
- TAR636G3398
- TAR636G2483
- TAR629G2343
- TAR633G1557
- TAR376G0620
- TAR623G1773
- TAR628G0246
- TAR626G1265
- TAR381G0941
- TAR473G0002
- TAR540G0002
- TAR594G0001
- TAR623G0201
- TAR633G2674
- TAR365G0462
- TAR633G0591
- TAR376G0885
- TAR365G0054
- TAR365G0321
- TAR622G0023
- TAR624G1213
- TAR625G0249
- TAR636G1786
- TAR376G0039
- TAR636G0215
- TAR625G0685
- TAR376G0193

Protein modification > phosphorylation > TKL protein kinase superfamily > LRR-XIII protein kinase families (6):
- TAR636G2084
- TAR629G1338
- TAR383G0141
- TAR629G0170
- TAR629G1041
- TAR622G1061

Protein modification > phosphorylation > TKL protein kinase superfamily > protein kinase (LRR-XIV) (4):
- TAR625G0804
- TAR376G0583
- TAR628G1326
- TAR381G0950

Protein modification > phosphorylation > TKL protein kinase superfamily > protein kinase (LRR-XV) (6):
TAR371G0501, TAR371G1258, TAR383G1083, TAR622G0116, TAR624G0969, TAR629G0987

Protein modification > phosphorylation > TKL protein kinase superfamily > protein kinase (CrlRLK1) (27):
TAR013G0001, TAR013G0003, TAR041G0001, TAR320G0001, TAR362G0093, TAR362G0838, TAR365G0533, TAR369G1145, TAR371G0367, TAR374G0320, TAR374G1734, TAR375G0999, TAR626G0248, TAR627G0844, TAR628G1101, TAR628G1110, TAR628G1499, TAR629G0010, TAR629G0695, TAR629G1015, TAR629G2169, TAR633G0731, TAR633G0930, TAR633G1383, TAR636G2678,
TAR636G3270, TAR636G3296

Protein modification > phosphorylation > TKL protein kinase superfamily > protein kinase (DUF26) (23):
- TAR365G1170
- TAR374G1336
- TAR622G0741
- TAR622G1154
- TAR622G1325
- TAR624G0234
- TAR624G0350
- TAR624G0605
- TAR624G1335
- TAR626G0513
- TAR627G0100
- TAR627G0385
- TAR627G0442
- TAR627G0719
- TAR627G1111
- TAR627G1177
- TAR629G0120
- TAR629G1303
- TAR629G1705
- TAR629G2592
- TAR629G3018
- TAR633G1752
- TAR636G2708

Protein modification > phosphorylation > TKL protein kinase superfamily > protein kinase (Extensin) (10):
- TAR636G2484
- TAR624G1145
- TAR636G0560
- TAR383G0447
- TAR633G1995
- TAR636G0738
- TAR365G1200
- TAR626G1051
- TAR362G0567
- TAR486G0001

Protein modification > phosphorylation > TKL protein kinase superfamily > protein kinase (L-lectin) (35):
TAR381G0663 TAR623G0007 TAR636G1652 TAR381G0752 TAR369G0636 TAR633G0067 TAR369G0974 TAR636G1617 TAR633G1379 TAR369G0299 TAR626G0849 TAR623G0241 TAR627G1014 TAR633G0225 TAR636G2495 TAR633G2134 TAR098G0001 TAR365G1245 TAR624G0029 TAR625G0480 TAR623G0175 TAR627G0045 TAR636G1674 TAR369G0637 TAR357G0006
TAR369G0397 TAR623G1759 TAR376G0408 TAR376G0779 TAR629G1100 TAR624G0226 TAR365G0086 TAR369G0092 TAR626G0329 TAR362G0706

Protein modification > phosphorylation > TKL protein kinase superfamily > protein kinase (LRR-II) (15):
TAR371G0534, TAR371G0772, TAR374G0924, TAR376G0302, TAR376G0656, TAR381G0048, TAR381G0909, TAR383G0877, TAR622G0449, TAR625G0343, TAR626G0699, TAR627G0044, TAR628G1228, TAR628G1635, TAR629G0621

Protein modification > phosphorylation > TKL protein kinase superfamily > protein kinase (LRK10-1-like) (4):
TAR371G0687, TAR374G0569, TAR433G0006, TAR622G1415

Protein modification > phosphorylation > TKL protein kinase superfamily > protein kinase (LysM) (19):
TAR362G1029, TAR369G1074, TAR371G0713, TAR371G0870, TAR374G1023, TAR376G0295, TAR376G1026, TAR381G0913, TAR383G0597, TAR383G0795, TAR623G0887, TAR624G1178, TAR628G0146, TAR628G0681, TAR628G1363, TAR628G1589, TAR629G3107, TAR629G3395, TAR636G1254

Protein modification > phosphorylation > TKL protein kinase superfamily > protein kinase (PERK) (9):
- TAR624G0178
- TAR381G0754
- TAR383G0598
- TAR374G1456
- TAR622G0198
- TAR626G1289
- TAR629G0681
- TAR629G2700
- TAR628G1305

Protein modification > phosphorylation > TKL protein kinase superfamily > protein kinase (RKF3) (5):
- TAR362G1332
- TAR633G1170
- TAR625G0138
- TAR628G0661
- TAR633G2737

Protein modification > phosphorylation > TKL protein kinase superfamily > G-Lectin protein kinase families (57):
TAR629G0237, TAR627G1047, TAR633G0714, TAR383G0295, TAR627G0217, TAR626G0564, TAR604G0001, TAR636G1886, TAR626G0100, TAR636G2377, TAR629G2722, TAR627G0532, TAR627G0518, TAR636G0848, TAR627G0976, TAR410G0004, TAR627G0031, TAR369G1021, TAR625G1557, TAR381G0198, TAR626G0049, TAR627G0680, TAR627G0355, TAR625G0393, TAR369G0744,
TAR633G2477, TAR629G3193, TAR629G0732, TAR369G0001, TAR376G0657, TAR627G1169, TAR626G0682, TAR627G0126, TAR627G0062, TAR626G1361, TAR636G0407, TAR627G0471, TAR633G1085, TAR625G0529, TAR627G1179, TAR629G0279, TAR626G0246, TAR627G0404, TAR375G0374, TAR647G0001, TAR627G1132, TAR627G0198, TAR626G1536, TAR627G0520, TAR624G0536,
TAR628G0712, TAR629G0523, TAR629G3268, TAR629G2163, TAR374G1693, TAR482G0002, TAR626G1748

Protein modification > phosphorylation > TKL protein kinase superfamily > protein kinase (WAK/WAKL) (31):
- TAR633G2068
- TAR564G0001
- TAR376G0799
- TAR628G1257
- TAR376G0607
- TAR376G0681
- TAR628G0960
- TAR633G2368
- TAR108G0001
- TAR376G0224
- TAR362G1159
- TAR626G1539
- TAR376G0877
- TAR381G1186
- TAR376G0309
- TAR623G0104
- TAR628G0394
- TAR627G0149
- TAR626G1941
- TAR381G0787
- TAR371G0377
- TAR633G2323
- TAR381G1735
- TAR628G1432
- TAR636G1027
- TAR633G1280
- TAR628G1480
- TAR636G1776
- TAR633G1745
- TAR636G0643
- TAR623G1410

Protein modification > phosphorylation > TKL protein kinase superfamily > protein kinase (Crinkly-like) (5):
TAR633G0849 TAR636G3361 TAR623G1485 TAR623G1605 TAR633G2069

Protein modification > phosphorylation > TKL protein kinase superfamily > protein kinase (C-Lectin) (1):
- TAR374G0981

Protein modification > phosphorylation > TKL protein kinase superfamily > URK kinase families (6):
TAR375G0588, TAR376G0573, TAR622G1092, TAR628G1133, TAR629G3487, TAR636G0355

Protein modification > phosphorylation > TKL protein kinase superfamily > protein kinase (LRR-III) (42):
- TAR362G0216
- TAR371G0353
- TAR371G1035
- TAR374G0303
- TAR374G0353
- TAR374G1155
- TAR374G1620
- TAR375G0367
- TAR376G0378
- TAR376G0852
- TAR383G0703
- TAR468G0015
- TAR490G0001
- TAR535G0008
- TAR622G0012
- TAR622G0428
- TAR622G1116
- TAR622G1282
- TAR623G0103
- TAR624G0383
- TAR625G0251
- TAR625G0600
- TAR627G0075
- TAR628G0245
- TAR628G0999
- TAR628G1649
- TAR629G0055
- TAR629G0186
- TAR629G0904
- TAR629G0956
- TAR629G2723
- TAR629G3171
- TAR633G0274
- TAR633G0670
- TAR633G1871
- TAR633G2371
- TAR633G2827
- TAR636G1474
- TAR636G1670
- TAR636G1875
- TAR636G2163
- TAR636G3301

Protein modification > phosphorylation > TKL protein kinase superfamily > protein kinase (MAP3K-RAF) (67):
- TAR636G0638
- TAR381G1128
- TAR374G1615
- TAR626G0151
- TAR365G1228
- TAR629G0939
- TAR371G0268
- TAR622G0008
- TAR383G0951
- TAR375G0075
- TAR376G0006
- TAR626G1884
- TAR626G0759
- TAR365G0812
- TAR625G0737
- TAR624G0474
- TAR625G0435
- TAR374G1559
- TAR628G0875
- TAR633G2705
- TAR383G0453
- TAR626G0536
- TAR626G1099
- TAR731G0002
- TAR381G1717
- TAR625G1541
- TAR365G0634
- TAR636G3657
- TAR627G0848
- TAR374G0898
- TAR371G1093
- TAR374G0656
- TAR625G0608
- TAR369G0373
- TAR636G1567
- TAR623G0012
- TAR629G1940
- TAR636G2746
- TAR622G0409
- TAR383G0441
- TAR627G0806
- TAR381G0197
- TAR636G3512
- TAR622G1140
- TAR627G0759
- TAR371G0599
- TAR427G0001
- TAR109G0002
- TAR371G0206
- TAR365G0258
- TAR627G0741
- TAR623G0737
- TAR629G3450
- TAR374G0764
- TAR362G1120
- TAR628G1489
- TAR626G1787
- TAR623G0907
- TAR633G0625
- TAR362G1302
- TAR624G1150
- TAR362G1078
- TAR626G0457
- TAR626G1814
- TAR629G0146
- TAR369G0883
- TAR622G0357

Protein modification > phosphorylation > TKL protein kinase superfamily > MLK protein kinase families (5):
- TAR383G0153
- TAR626G1496
- TAR629G1025
- TAR633G1042
- TAR636G3426

Protein modification > phosphorylation > TKL protein kinase superfamily > protein kinase (PERK-related) (3):
- TAR381G1612
- TAR383G0680
- TAR626G0381

Protein modification > phosphorylation > TKL protein kinase superfamily > receptor-like protein kinase (RLCK-II) (2):
TAR623G0297 TAR633G1774

Protein modification > phosphorylation > TKL protein kinase superfamily > receptor-like protein kinase (RLCK-IV) (5):
TAR623G0364 TAR625G1015 TAR626G1875 TAR629G2820 TAR636G1407

Protein modification > phosphorylation > TKL protein kinase superfamily > receptor-like protein kinase (RLCK-V) (13):
TAR625G0269, TAR627G0178, TAR381G0968, TAR365G0372, TAR376G0219, TAR628G0890, TAR626G0025, TAR381G1670, TAR628G0065, TAR636G1832, TAR629G0262, TAR362G1047, TAR633G2103

Protein modification > phosphorylation > TKL protein kinase superfamily > receptor-like protein kinase (RLCK-VI) (14):
TAR381G0839 TAR628G0790 TAR365G0606 TAR505G0001 TAR362G1331 TAR628G1575 TAR629G1729 TAR376G0837 TAR625G0664 TAR628G1011 TAR625G0414 TAR383G1082 TAR376G0531 TAR371G0812

Protein modification > phosphorylation > TKL protein kinase superfamily > RLCK-VII receptor-like protein kinase families (52):
TAR627G1189 TAR629G2007 TAR369G0272 TAR625G0517 TAR383G0775 TAR622G1070 TAR437G0001 TAR365G0815 TAR374G1122 TAR374G0240 TAR481G0002 TAR622G1004 TAR381G0141 TAR636G2029 TAR623G0500 TAR625G0322 TAR383G0420 TAR629G0092 TAR623G0522 TAR625G0774 TAR622G0404 TAR376G0627 TAR622G0317 TAR623G0565 TAR362G0929
TAR625G1050 TAR374G0472 TAR376G0524 TAR365G0813 TAR636G3434 TAR629G3275 TAR633G2271 TAR636G1863 TAR633G1218 TAR633G0643 TAR365G0464 TAR626G1182 TAR629G2753 TAR623G0249 TAR626G1537 TAR636G2008 TAR633G2181 TAR636G1509 TAR623G0026 TAR624G0125 TAR305G0004 TAR374G1080 TAR633G0987 TAR636G2486 TAR371G1250
TAR628G0780 TAR625G1144

Protein modification > phosphorylation > TKL protein kinase superfamily > RLCK-VIII receptor-like protein kinase families (6):
- TAR362G1009
- TAR365G0053
- TAR369G0918
- TAR633G0110
- TAR633G1454
- TAR636G1055

Protein modification > phosphorylation > TKL protein kinase superfamily > RLCK-IX receptor-like protein kinase families (19):
TAR636G2295, TAR636G2820, TAR628G1057, TAR383G0446, TAR626G0653, TAR688G0003, TAR623G0470, TAR375G1116, TAR375G0633, TAR371G0203, TAR626G1544, TAR629G0137, TAR365G1111, TAR636G0213, TAR413G0005, TAR411G0002, TAR093G0001, TAR625G0541, TAR633G1038

Protein modification > phosphorylation > TKL protein kinase superfamily > protein kinase (LRR-IV) (3):
TAR374G0862 TAR375G0163 TAR629G0308

Protein modification > phosphorylation > TKL protein kinase superfamily > receptor-like protein kinase (RLCK-X) (2):
TAR625G0540 TAR636G1170

Protein modification > phosphorylation > TKL protein kinase superfamily > receptor-like protein kinase (RLCK-XI) (5):
- TAR374G0534
- TAR375G0908
- TAR625G0792
- TAR636G2238
- TAR636G3438

Protein modification > phosphorylation > TKL protein kinase superfamily > receptor-like protein kinase (RLCK-XII) (12):
TAR369G0239, TAR375G0685, TAR376G0610, TAR381G0399, TAR623G0141, TAR623G1690, TAR625G0720, TAR628G1672, TAR629G1138, TAR633G1949, TAR636G1850, TAR636G3002

Protein modification > phosphorylation > TKL protein kinase superfamily > receptor-like protein kinase (RLCK-XIII) (2):
- TAR374G0775
- TAR374G1629

Protein modification > phosphorylation > TKL protein kinase superfamily > receptor-like protein kinase (RLCK-XV) (2):
- TAR625G1068
- TAR636G1557

Protein modification > phosphorylation > TKL protein kinase superfamily > receptor-like protein kinase (RLCK-Os) (7):
- TAR050G0003
- TAR626G1178
- TAR626G0014
- TAR054G0002
- TAR383G0101
- TAR641G0002
- TAR047G0001

Protein modification > phosphorylation > TKL protein kinase superfamily > protein kinase (LRR-V) (5):
- TAR383G1011
- TAR624G0401
- TAR624G1309
- TAR626G0159
- TAR636G1287

Protein modification > phosphorylation > TKL protein kinase superfamily > LRR-VI protein kinase families (12):
TAR369G0128, TAR374G1469, TAR374G1707, TAR375G0100, TAR622G0686, TAR623G0746, TAR623G1239, TAR626G1611, TAR627G0125, TAR629G1411, TAR629G2216, TAR633G2782

Protein modification > phosphorylation > TKL protein kinase superfamily > protein kinase (LRR-VII) (13):
TAR369G0843, TAR374G0347, TAR375G1040, TAR376G0646, TAR381G1667, TAR623G0217, TAR625G0077, TAR625G0519, TAR626G0292, TAR626G1950, TAR628G1059, TAR633G0258, TAR636G0840

Protein modification > phosphorylation > TKL protein kinase superfamily > LRR-VIII protein kinase families (35):
TAR668G0002, TAR627G1075, TAR626G0314, TAR626G1348, TAR624G1112, TAR627G1119, TAR627G0854, TAR633G0871, TAR376G0907, TAR624G0357, TAR627G0417, TAR627G1135, TAR623G1500, TAR627G1041, TAR376G0433, TAR381G1362, TAR623G1338, TAR627G0249, TAR623G1632, TAR627G0538, TAR627G0151, TAR627G0751, TAR627G0098, TAR626G1233, TAR627G0871,
TAR627G1015, TAR383G0658, TAR627G0686, TAR627G0477, TAR624G0629, TAR629G0731, TAR627G0870, TAR626G1461, TAR626G0693, TAR627G1064

Protein modification > phosphorylation > TKL protein kinase superfamily > protein kinase (LRR-IX) (4):
TAR629G1793 TAR633G0422 TAR636G0888 TAR636G2574
